D-alanine biosynthesis in Patiriisocius marinus

Class: Amino-acid biosynthesis. Proteins placed by automatic annotation (unreviewed entries).

Sub-pathway: D-alanine from L-alanine
Step 1 of 1: alanine racemase (EC 5.1.1.1). Genes: ULMA_07010 (A0A5J4IYP4)
  L-alanine = D-alanine [RHEA:20249]
